Starch and sucrose metabolism in Erwinia psidii IBSBF 435
Subsystem of AGORA2 Erwinia psidii IBSBF 435, a genome-scale metabolic model of Erwinia psidii IBSBF 435, version 2.01. It holds 18 reactions and 15 genes.

- Maltose + maltotriose => D-glucose + Maltotetraose in the cytosol. Amylomaltase (maltotriose) (EC 2.4.1.25), encoded by Erwinia_psidii_IBSBF_435__.RAST.CDS.4852.
- Maltose + Maltotetraose => D-glucose + maltopentaose in the cytosol. Amylomaltase (maltotetraose) (EC 2.4.1.25), encoded by Erwinia_psidii_IBSBF_435__.RAST.CDS.4852.
- Maltose + maltopentaose => D-glucose + Maltohexaose in the cytosol. Amylomaltase (maltopentaose) (EC 2.4.1.25), encoded by Erwinia_psidii_IBSBF_435__.RAST.CDS.4852.
- Maltose + Maltohexaose => D-glucose + maltoheptaose in the cytosol. Amylomaltase (maltohexaose) (EC 2.4.1.25), encoded by Erwinia_psidii_IBSBF_435__.RAST.CDS.4852.
- maltoheptaose + phosphate <=> D-Glucose 1-phosphate + Maltohexaose in the cytosol. Maltodextrin phosphorylase (maltoheptaose) (EC 2.4.1.1), encoded by Erwinia_psidii_IBSBF_435__.RAST.CDS.4851.
- CTP + D-Glucose 1-phosphate + H+ <=> CDPglucose + Diphosphate in the cytosol. Glucose-1-phosphate cytidylyltransferase (EC 2.7.7.33), encoded by Erwinia_psidii_IBSBF_435__.RAST.CDS.3134.
- maltopentaose + phosphate <=> D-Glucose 1-phosphate + Maltotetraose in the cytosol. Maltodextrin phosphorylase (maltopentaose) (EC 2.4.1.1), encoded by Erwinia_psidii_IBSBF_435__.RAST.CDS.4851.
- Maltohexaose + phosphate <=> D-Glucose 1-phosphate + maltopentaose in the cytosol. Maltodextrin phosphorylase (maltohexaose) (EC 2.4.1.1), encoded by Erwinia_psidii_IBSBF_435__.RAST.CDS.4851.
- cellobiose + H2O <=> 2 beta D-glucose in the cytosol. 1,4-beta-D-Glucan glucohydrolase, reversible (EC 3.2.1.21), encoded by Erwinia_psidii_IBSBF_435__.RAST.CDS.4383.
- H2O + Sucrose 6-phosphate => D-Fructose + D-Glucose 6-phosphate in the cytosol. beta-fructofuranosidase (EC 3.2.1.26), encoded by Erwinia_psidii_IBSBF_435__.RAST.CDS.2276.
- D-Glucose 6-phosphate + UDPglucose => H+ + alpha,alpha-Trehalose 6-phosphate + UDP in the cytosol. alpha,alpha-trehalose-phosphate synthase (UDP-forming) (EC 2.4.1.15), encoded by Erwinia_psidii_IBSBF_435__.RAST.CDS.3082.
- H2O + alpha,alpha-Trehalose 6-phosphate => D-Glucose 6-phosphate + D-glucose in the cytosol. trehalose-6-phosphate hydrolase (EC 3.2.1.93), encoded by Erwinia_psidii_IBSBF_435__.RAST.CDS.316 or Erwinia_psidii_IBSBF_435__.RAST.CDS.1123.
- H2O + alpha,alpha-Trehalose 6-phosphate => phosphate + Trehalose in the cytosol. trehalose-phosphatase (EC 3.1.3.12), encoded by Erwinia_psidii_IBSBF_435__.RAST.CDS.3083.
- H2O + Trehalose => 2 D-glucose in the cytosol. Alpha, Alpha-Trehalase (EC 3.2.1.28), encoded by Erwinia_psidii_IBSBF_435__.RAST.CDS.785 or Erwinia_psidii_IBSBF_435__.RAST.CDS.1991.
- ADP alpha-D-glucoside(2-) => ADP + Glycogen + H+ in the cytosol. glycogen synthase (ADPGlc) (EC 2.4.1.21), encoded by Erwinia_psidii_IBSBF_435__.RAST.CDS.4837.
- Glycogen + phosphate => D-Glucose 1-phosphate in the cytosol. glycogen phosphorylase, encoded by Erwinia_psidii_IBSBF_435__.RAST.CDS.4851 or Erwinia_psidii_IBSBF_435__.RAST.CDS.4838.
- H2O + Maltose => 2 D-glucose in the cytosol. Alpha-Glucosidase (EC 3.2.1.20), encoded by Erwinia_psidii_IBSBF_435__.RAST.CDS.2544.
- H2O + UDPglucose => D-Glucose 1-phosphate + 2 H+ + UMP in the cytosol. UDPglucose Pyrophosphohydrolase (EC 3.6.1.45, 3.6.1.8, 3.6.1.9), encoded by Erwinia_psidii_IBSBF_435__.RAST.CDS.2035.